Organism: Methylobacterium aquaticum. Proteins placed by automatic annotation (unreviewed entries).

Sub-pathway: phenylpyruvate from prephenate
Step 1 of 1: prephenate dehydratase (EC 4.2.1.51). Genes: pheA (Maq22A_c19000, A0A0C6FIK4), VP06_14250 (A0A0J6SLH5)
  prephenate + H(+) = 3-phenylpyruvate + CO2 + H2O [RHEA:21648]

Pathway: L-phenylalanine biosynthesis (amino-acid biosynthesis) in Methylobacterium aquaticum.
